AGORA2 Eggerthella lenta 28B: Pentose phosphate pathway
Organism: Eggerthella lenta 28B
12 reactions and 24 genes.

- Sedoheptulose 1,7-bisphosphate ⇌ Dihydroxyacetone phosphate + D-Erythrose 4-phosphate in the cytosol. Sedoheptulose 1,7-bisphosphate D-glyceraldehyde-3-phosphate-lyase (EC 4.1.2.13), encoded by Eggerthella_lenta_28B.CDS.1615 or Eggerthella_lenta_28B.CDS.1615_CDS.
- Glyceraldehyde 3-phosphate + Sedoheptulose 7-phosphate ⇌ D-Erythrose 4-phosphate + D-Fructose 6-phosphate in the cytosol. Transaldolase (EC 2.2.1.2), encoded by Eggerthella_lenta_28B.CDS.1888 or Eggerthella_lenta_28B.CDS.1888_CDS.
- D-Erythrose 4-phosphate + D-xylulose 5-phosphate(2-) ⇌ D-Fructose 6-phosphate + Glyceraldehyde 3-phosphate in the cytosol. Transketolase (EC 2.2.1.1), encoded by (Eggerthella_lenta_28B.CDS.926_CDS or Eggerthella_lenta_28B.CDS.926) or (Eggerthella_lenta_28B.CDS.925 or Eggerthella_lenta_28B.CDS.925_CDS).
- alpha-D-Ribose 5-phosphate + D-xylulose 5-phosphate(2-) ⇌ Glyceraldehyde 3-phosphate + Sedoheptulose 7-phosphate in the cytosol. Transketolase (EC 2.2.1.1), encoded by (Eggerthella_lenta_28B.CDS.926_CDS or Eggerthella_lenta_28B.CDS.926) or (Eggerthella_lenta_28B.CDS.925 or Eggerthella_lenta_28B.CDS.925_CDS).
- beta D-glucose + NAD+ ⇌ Gluconolactone + H+ + NADH in the cytosol. beta-D-Glucose:NAD+ 1-oxoreductase (EC 1.1.1.47), encoded by (Eggerthella_lenta_28B.CDS.2431 or Eggerthella_lenta_28B.CDS.2431_CDS) or (Eggerthella_lenta_28B.CDS.2431 or Eggerthella_lenta_28B.CDS.2431_CDS).
- beta D-glucose + NADP+ ⇌ Gluconolactone + H+ + NADPH in the cytosol. beta-D-Glucose:NADP+ 1-oxoreductase (EC 1.1.1.47), encoded by (Eggerthella_lenta_28B.CDS.2431_CDS or Eggerthella_lenta_28B.CDS.2431) or (Eggerthella_lenta_28B.CDS.2431_CDS or Eggerthella_lenta_28B.CDS.2431).
- 6-phospho-D-glucono-1,5-lactone + H2O → 6-Phospho-D-gluconate + H+ in the cytosol. 6-Phosphogluconolactonase (EC 3.1.1.31), encoded by Eggerthella_lenta_28B.CDS.768 or Eggerthella_lenta_28B.CDS.768_CDS.
- ATP + alpha-D-Ribose 5-phosphate ⇌ AMP + H+ + 5-Phospho-alpha-D-ribose 1-diphosphate in the cytosol. Phosphoribosylpyrophosphate Synthetase (EC 2.7.6.1), encoded by Eggerthella_lenta_28B.CDS.1059 or Eggerthella_lenta_28B.CDS.1059_CDS.
- ATP + D-ribulose → ADP + H+ + D-ribulose 5-phosphate(2-) in the cytosol. D-Ribulokinase (EC 2.7.1.47), encoded by Eggerthella_lenta_28B.CDS.1982_CDS or Eggerthella_lenta_28B.CDS.1982.
- D-ribulose 5-phosphate(2-) ⇌ D-xylulose 5-phosphate(2-) in the cytosol. Ribulose 5-Phosphate 3-Epimerase (EC 5.1.3.1), encoded by (Eggerthella_lenta_28B.CDS.485_CDS or Eggerthella_lenta_28B.CDS.485) or (Eggerthella_lenta_28B.CDS.851 or Eggerthella_lenta_28B.CDS.851_CDS).
- alpha-D-Ribose 5-phosphate ⇌ D-ribulose 5-phosphate(2-) in the cytosol. Ribose-5-Phosphate Isomerase (EC 5.3.1.6), encoded by Eggerthella_lenta_28B.CDS.685_CDS or Eggerthella_lenta_28B.CDS.685.
- NAD+ + xylitol ⇌ H+ + NADH + D-xylulose in the cytosol. Xylitol Dehydrogenase (D-Xyulose-Forming) (EC 1.1.1.9), encoded by Eggerthella_lenta_28B.CDS.864_CDS or Eggerthella_lenta_28B.CDS.864.

Genes: Eggerthella_lenta_28B.CDS.1615, Eggerthella_lenta_28B.CDS.1615_CDS, Eggerthella_lenta_28B.CDS.2431, Eggerthella_lenta_28B.CDS.2431_CDS, Eggerthella_lenta_28B.CDS.768, Eggerthella_lenta_28B.CDS.768_CDS, Eggerthella_lenta_28B.CDS.1059, Eggerthella_lenta_28B.CDS.1059_CDS, Eggerthella_lenta_28B.CDS.1982_CDS, Eggerthella_lenta_28B.CDS.1982, Eggerthella_lenta_28B.CDS.485_CDS, Eggerthella_lenta_28B.CDS.485, Eggerthella_lenta_28B.CDS.851, Eggerthella_lenta_28B.CDS.851_CDS, Eggerthella_lenta_28B.CDS.685_CDS, Eggerthella_lenta_28B.CDS.685, Eggerthella_lenta_28B.CDS.1888, Eggerthella_lenta_28B.CDS.1888_CDS, Eggerthella_lenta_28B.CDS.926_CDS, Eggerthella_lenta_28B.CDS.926, Eggerthella_lenta_28B.CDS.925, Eggerthella_lenta_28B.CDS.925_CDS, Eggerthella_lenta_28B.CDS.864_CDS, Eggerthella_lenta_28B.CDS.864